L-tryptophan biosynthesis in Streptococcus pneumoniae

Class: Amino-acid biosynthesis. Proteins placed by automatic annotation (unreviewed entries).

Sub-pathway: L-tryptophan from chorismate
Step 5 of 5: tryptophan synthase (EC 4.2.1.20). Genes: trpA (Q9RG24)
  (1S,2R)-1-C-(indol-3-yl)glycerol 3-phosphate + L-serine = D-glyceraldehyde 3-phosphate + L-tryptophan + H2O [RHEA:10532]
